Galactose metabolism in Noviherbaspirillum humi

Class: Carbohydrate metabolism. Proteins placed by automatic annotation (unreviewed entries).

Member: UDP-glucose 4-epimerase (EC 5.1.3.2). Genes: SAMN06265795_1063 (A0A239GY57)
  UDP-alpha-D-glucose = UDP-alpha-D-galactose [RHEA:22168]
